Polypeptide chain elongation in Malikia spinosa

Class: Protein biosynthesis. Proteins placed by automatic annotation (unreviewed entries).

Other members. Genes: efp (C6P61_14460, A0A2S9KBR7)
